Glycerol degradation via glycerol kinase pathway in Streptomyces qinglanensis

Class: Polyol metabolism. Proteins placed by automatic annotation (unreviewed entries).

Sub-pathway: sn-glycerol 3-phosphate from glycerol
Step 1 of 1: glycerol kinase (EC 2.7.1.30). Genes: glpK (SAMN05421870_105156, A0A1H9SWT4), glpK (SAMN05421870_116137, A0A1H9WBV6)
  glycerol + ATP = sn-glycerol 3-phosphate + ADP + H(+) [RHEA:21644]
